L-valine degradation in Oceanospirillum sediminis

Class: Amino-acid degradation. Proteins placed by automatic annotation (unreviewed entries).

Member: 3-hydroxyisobutyrate dehydrogenase (EC 1.1.1.31). Genes: mmsB (H4O21_19675, A0A839ITQ3)
  3-hydroxy-2-methylpropanoate + NAD(+) = 2-methyl-3-oxopropanoate + NADH + H(+) [RHEA:17681]
